IMP biosynthesis via de novo pathway in Candidatus Nitrosopumilus salarius BD31

Class: Purine metabolism. Proteins placed by automatic annotation (unreviewed entries).

Sub-pathway: 5-amino-1-(5-phospho-D-ribosyl)imidazole-4-carboxamide from 5-amino-1-(5-phospho-D-ribosyl)imidazole-4-carboxylate
Step 2 of 2: adenylosuccinate lyase (EC 4.3.2.2). Genes: purB (BD31_I1248, I3D472)
  N(6)-(1,2-dicarboxyethyl)-AMP = fumarate + AMP [RHEA:16853]
  (2S)-2-[5-amino-1-(5-phospho-beta-D-ribosyl)imidazole-4-carboxamido]succinate = 5-amino-1-(5-phospho-beta-D-ribosyl)imidazole-4-carboxamide + fumarate [RHEA:23920]

Sub-pathway: N(1)-(5-phospho-D-ribosyl)glycinamide from 5-phospho-alpha-D-ribose 1-diphosphate
Step 1 of 2: amidophosphoribosyltransferase (EC 2.4.2.14). Genes: purF (BD31_I1379, I3D1D3)
  5-phospho-beta-D-ribosylamine + L-glutamate + diphosphate = 5-phospho-alpha-D-ribose 1-diphosphate + L-glutamine + H2O [RHEA:14905]
Step 2 of 2: phosphoribosylamine--glycine ligase (EC 6.3.4.13). Genes: purD_2 (BD31_I0021, I3D2R7)
  5-phospho-beta-D-ribosylamine + glycine + ATP = N(1)-(5-phospho-beta-D-ribosyl)glycinamide + ADP + phosphate + H(+) [RHEA:17453]

Sub-pathway: N(2)-formyl-N(1)-(5-phospho-D-ribosyl)glycinamide from N(1)-(5-phospho-D-ribosyl)glycinamide (10-formyl THF route)
Step 1 of 1: phosphoribosylglycinamide formyltransferase 1 (EC 2.1.2.2). Genes: BD31_I0024 (I3D2C7)
  N(1)-(5-phospho-beta-D-ribosyl)glycinamide + (6R)-10-formyltetrahydrofolate = N(2)-formyl-N(1)-(5-phospho-beta-D-ribosyl)glycinamide + (6S)-5,6,7,8-tetrahydrofolate + H(+) [RHEA:15053]

Sub-pathway: 5-amino-1-(5-phospho-D-ribosyl)imidazole from N(2)-formyl-N(1)-(5-phospho-D-ribosyl)glycinamide
Step 1 of 2: phosphoribosylformylglycinamidine synthase (EC 6.3.5.3). Genes: purL (BD31_I1380, I3D1C2), purS (BD31_I1382, I3D1D5)
  N(2)-formyl-N(1)-(5-phospho-beta-D-ribosyl)glycinamide + L-glutamine + ATP + H2O = 2-formamido-N(1)-(5-O-phospho-beta-D-ribosyl)acetamidine + L-glutamate + ADP + phosphate + H(+) [RHEA:17129]
Step 1 of 2: phosphoribosylformylglycinamidine synthase (EC 6.3.5.3); glutaminase (EC 3.5.1.2). Genes: purQ (BD31_I1381, I3D1D8)
  N(2)-formyl-N(1)-(5-phospho-beta-D-ribosyl)glycinamide + L-glutamine + ATP + H2O = 2-formamido-N(1)-(5-O-phospho-beta-D-ribosyl)acetamidine + L-glutamate + ADP + phosphate + H(+) [RHEA:17129]
  L-glutamine + H2O = L-glutamate + NH4(+) [RHEA:15889]

Not placed at a step:
Other members. Genes: BD31_I2173 (I3D085), BD31_I2078 (I3D0B2), purC_1 (BD31_I1375, I3D1C8)
